D-ribose degradation in Fictibacillus solisalsi

Class: Carbohydrate metabolism. Proteins placed by automatic annotation (unreviewed entries).

Sub-pathway: D-ribose 5-phosphate from beta-D-ribopyranose
Step 1 of 2: D-ribose pyranase (EC 5.4.99.62). Genes: rbsD (SAMN04488137_3541, A0A1G9YMP2)
  beta-D-ribopyranose = beta-D-ribofuranose [RHEA:25432]
Step 2 of 2: ribokinase (EC 2.7.1.15). Genes: rbsK (SAMN04488137_2609, A0A1G9X807), rbsK (SAMN04488137_3542, A0A1G9YMQ9)
  D-ribose + ATP = D-ribose 5-phosphate + ADP + H(+) [RHEA:13697]

Not placed at a step:
Member: deoxyribokinase (EC 2.7.1.229). Genes: deoK (SAMN04488137_3799, A0A1G9ZZF2)
  2-deoxy-D-ribose + ATP = 2-deoxy-D-ribose 5-phosphate + ADP + H(+) [RHEA:30871]
